Carbon fixation in photosynthetic organisms - Okeanomitos corallinicola
KEGG pathway ocf00710
Organism: Okeanomitos corallinicola (Prokaryotes > Bacteria > Cyanobacteriota > Okeanomitos)
Derived from the reference map by orthology, which does not show that the pathway is active here.
Only part of this genome's gene assignments is listed here.
Class: Metabolism > Energy metabolism

## CAM (Crassulacean acid metabolism), dark (module M00168, complete in this genome)
Step 1: Phosphoenolpyruvate + CO2 => Oxaloacetate. Orthophosphate + Oxaloacetate <=> H2O + Phosphoenolpyruvate + CO2 (R00345, EC 4.1.1.31). Catalysed by phosphoenolpyruvate carboxylase: ppc (WJM97_02020).
Step 2: Oxaloacetate => (S)-Malate. (S)-Malate + NAD+ <=> Oxaloacetate + NADH + H+ (R00342, EC 1.1.1.37). Catalysed by malate dehydrogenase: mdh (WJM97_01180).

## Reductive pentose phosphate cycle (Calvin cycle) (module M00165, partly present)
Step 1: CO2 + D-Ribulose 1,5-bisphosphate => 3-Phospho-D-glycerate. D-Ribulose 1,5-bisphosphate + CO2 + H2O <=> 2 3-Phospho-D-glycerate (R00024, EC 4.1.1.39). Catalysed by ribulose-bisphosphate carboxylase large chain: WJM97_18400.
Step 2: 3-Phospho-D-glycerate => 3-Phospho-D-glyceroyl phosphate. ATP + 3-Phospho-D-glycerate <=> ADP + 3-Phospho-D-glyceroyl phosphate (R01512, EC 2.7.2.3). Catalysed by phosphoglycerate kinase: WJM97_14955.
Step 3: 3-Phospho-D-glyceroyl phosphate => D-Glyceraldehyde 3-phosphate. D-Glyceraldehyde 3-phosphate + Orthophosphate + NAD+ <=> 3-Phospho-D-glyceroyl phosphate + NADH + H+ (R01061, EC 1.2.1.12). Catalysed by glyceraldehyde 3-phosphate dehydrogenase (phosphorylating): gap (WJM97_16735).
Step 4: D-Glyceraldehyde 3-phosphate <=> Glycerone phosphate (R01015, EC 5.3.1.1). Catalysed by triosephosphate isomerase (TIM): tpiA (WJM97_11785).
Step 5: D-Glyceraldehyde 3-phosphate + Glycerone phosphate => D-Fructose 1,6-bisphosphate. D-Fructose 1,6-bisphosphate <=> Glycerone phosphate + D-Glyceraldehyde 3-phosphate (R01068, EC 4.1.2.13). Catalysed by fructose-bisphosphate aldolase, class II: fba (WJM97_17785).
Step 6: D-Fructose 1,6-bisphosphate => D-Fructose 6-phosphate. D-Fructose 1,6-bisphosphate + H2O <=> D-Fructose 6-phosphate + Orthophosphate (R00762, EC 3.1.3.11). Catalysed by fructose-1,6-bisphosphatase I: fbp (WJM97_05945); fructose-1,6-bisphosphatase II / sedoheptulose-1,7-bisphosphatase: glpX (WJM97_11385).
Step 7: D-Fructose 6-phosphate + D-Glyceraldehyde 3-phosphate <=> D-Erythrose 4-phosphate + D-Xylulose 5-phosphate (R01067, EC 2.2.1.1). Catalysed by transketolase: tkt (WJM97_03670).
Step 8: D-Erythrose 4-phosphate + Glycerone phosphate => Sedoheptulose 1,7-bisphosphate. Sedoheptulose 1,7-bisphosphate <=> Glycerone phosphate + D-Erythrose 4-phosphate (R01829, EC 4.1.2.13). Catalysed by fructose-bisphosphate aldolase, class II: fba.
Step 9: From the product of step 7: D-Erythrose 4-phosphate + D-Fructose 6-phosphate => Sedoheptulose 7-phosphate + D-Glyceraldehyde 3-phosphate. Reaction R08575.
Step 10: From the product of step 8: Sedoheptulose 1,7-bisphosphate => Sedoheptulose 7-phosphate. Sedoheptulose 1,7-bisphosphate + H2O <=> Sedoheptulose 7-phosphate + Orthophosphate (R01845, EC 3.1.3.11, 3.1.3.37). Catalysed by fructose-1,6-bisphosphatase II / sedoheptulose-1,7-bisphosphatase: glpX.
Step 11: Sedoheptulose 7-phosphate + D-Glyceraldehyde 3-phosphate <=> D-Ribose 5-phosphate + D-Xylulose 5-phosphate (R01641, EC 2.2.1.1). Catalysed by transketolase: tkt.
Step 12: D-Ribose 5-phosphate <=> D-Ribulose 5-phosphate (R01056, EC 5.3.1.6). Catalysed by ribose 5-phosphate isomerase A: rpiA (WJM97_11765).
Step 13: From the product of step 11: D-Xylulose 5-phosphate => D-Ribulose 5-phosphate. D-Ribulose 5-phosphate <=> D-Xylulose 5-phosphate (R01529, EC 5.1.3.1). Catalysed by ribulose-phosphate 3-epimerase: rpe (WJM97_08220).
Step 14: D-Ribulose 5-phosphate => D-Ribulose 1,5-bisphosphate. Reaction R01523.

## Modules complete in this genome
CAM (Crassulacean acid metabolism), dark (M00168)
